Pyridoxal 5'-phosphate biosynthesis in Rhizoctonia solani

Class: Cofactor biosynthesis. Proteins placed by automatic annotation (unreviewed entries).

Member: pyridoxal 5'-phosphate synthase (glutamine hydrolyzing) (EC 4.3.3.6). Genes: snz1 (RSOLAG22IIIB_03582, A0A0K6FRD7)
  aldehydo-D-ribose 5-phosphate + D-glyceraldehyde 3-phosphate + L-glutamine = pyridoxal 5'-phosphate + L-glutamate + phosphate + 3 H2O + H(+) [RHEA:31507]
